# RNA processing > organelle machinery > pre-RNA splicing > mitochondrial RNA splicing > splicing factor (U18-L1)

Organism: Cucumis sativus
Source: MapMan bin assignment (MapMan store resource 536)

Genes assigned to this bin (1):
- csav3_5g038360

Identifier: 16.6.1.2.19
Parent bin: RNA processing > organelle machinery > pre-RNA splicing > mitochondrial RNA splicing
